# Cell wall organisation > pectin > xylogalacturonan

Organism: Populus trichocarpa
Source: MapMan bin assignment (PLAZA 5.0)

Cell wall organisation > pectin > xylogalacturonan > biosynthesis (15):
LOC127904871 LOC127904868 LOC7465397 LOC7458380 LOC18111092 LOC7456023 LOC18100090 LOC18099923 LOC18099922 LOC7474668 LOC18111091 LOC127903949 LOC7456021 LOC18111093 Potri.006G064900

Identifier: 21.3.4
Parent bin: Cell wall organisation > pectin
Child terms with annotated genes: Cell wall organisation > pectin > xylogalacturonan > biosynthesis (15)
